Carbohydrates and related molecules in Candidimonas nitroreducens SC 089
Subsystem of EMBL GEMs Candidimonas nitroreducens SC 089, a genome-scale metabolic model of Candidimonas nitroreducens SC 089. It holds 9 reactions and 5 genes.
The model file names no subsystems; reactions are grouped by the subsystem or pathway that their identifiers have in BiGG, VMH, KEGG or MetaCyc, so a group may be only a fragment of its pathway.

1. Aldehyde dehydrogenase  propanal  NAD
   H2O + NAD+ + Propanal -> 2 H+ + NADH + Propionate (n-C3:0)  (cytosol)
   Genes: WP_088603453.1

2. Aldehyde dehydrogenase  aminoacetaldehyde  NAD
   H2O + NAD+ + Aminoacetaldehyde -> Glycine + H+ + NADH  (cytosol)
   Genes: WP_088603453.1

3. Aldehyde dehydrogenase  hexanal  NAD, EC 1.2.1.3, 1.2.1.36, 1.2.1.48
   H2O + NAD+ + Hexanal -> 2 H+ + Hexanoate (n-C6:0) + NADH  (cytosol)
   Genes: WP_088603453.1

4. FORAMD, EC 3.5.1.49
   H2O + Formamide -> Formate + Ammonium  (cytosol)
   Genes: WP_088603849.1

5. Galactarate dehydratase, EC 4.2.1.42
   D Galactarate -> H2O + 5 Dehydro 4 deoxy D glucarate  (cytosol)
   Genes: WP_088604599.1

6. 5 dehydro 4 deoxyglucarate aldolase, EC 4.1.2.20
   5 Dehydro 4 deoxy D glucarate -> Pyruvate + 2 Hydroxy 3 oxopropanoate  (cytosol)

7. 2 hydroxy 3 oxopropionate reductase  NAD, EC 1.1.1, 1.1.1.60
   (R)-Glycerate + NAD+ <-> H+ + NADH + 2 Hydroxy 3 oxopropanoate  (cytosol)
   Genes: WP_088605787.1

8. Inositol catabolic reactions  lumped
   ATP + 2-Inosose -> ADP + Dihydroxyacetone phosphate + 2 H+ + Malonate semialdehyde  (cytosol)

9. Methyl cis aconitase
   2-Methylcitrate <-> Methylisocitrate  (cytosol)
   Genes: WP_088602779.1

Genes: WP_088603453.1, WP_088603849.1, WP_088604599.1, WP_088605787.1, WP_088602779.1